Alanine and Aspartate Metabolism in Salinihabitans flavidus DSM 27842
Subsystem of EMBL GEMs Salinihabitans flavidus DSM 27842, a genome-scale metabolic model of Salinihabitans flavidus DSM 27842. It holds 5 reactions and 10 genes.
The model file names no subsystems; reactions are grouped by the subsystem or pathway that their identifiers have in BiGG, VMH, KEGG or MetaCyc, so a group may be only a fragment of its pathway.

reaction | equation | compartment | EC | gene rule | PMID
Alanine racemase | L-Alanine <-> D-Alanine | cytosol | 5.1.1.1 | WP_093116960.1 | -
L-asparaginase | L-Asparagine + H2O -> L-Aspartate + Ammonium | periplasm | 3.5.1.38 | WP_093116308.1 | -
L-asparaginase | L-Asparagine + H2O -> L-Aspartate + Ammonium | cytosol | 3.5.1.38 | WP_093116308.1 or WP_093116420.1 | -
Asparagine synthetase | L-Aspartate + ATP + Ammonium -> AMP + L-Asparagine + H+ + Diphosphate | cytosol | 6.3.1.1 | WP_093116308.1 | -
Aspartate transaminase | 2-Oxoglutarate + L-Aspartate <-> L-Glutamate + Oxaloacetate | cytosol | 2.6.1.1 | WP_093115091.1 or WP_093117251.1 or WP_093117865.1 or WP_093119612.1 or WP_093119788.1 or WP_093119977.1 or WP_093120120.1 | -